L-lysine biosynthesis via DAP pathway in Schaalia dentiphila ATCC 17982

Class: Amino-acid biosynthesis. Proteins placed by automatic annotation (unreviewed entries).

Sub-pathway: (S)-tetrahydrodipicolinate from L-aspartate
Step 1 of 4: aspartate kinase (EC 2.7.2.4). Genes: ACTODO_00558 (A7BA97)
  L-aspartate + ATP = 4-phospho-L-aspartate + ADP [RHEA:23776]
Step 2 of 4: aspartate-semialdehyde dehydrogenase (EC 1.2.1.11). Genes: asd (ACTODO_00556, A7BA95)
  L-aspartate 4-semialdehyde + phosphate + NADP(+) = 4-phospho-L-aspartate + NADPH + H(+) [RHEA:24284]
Step 3 of 4: 4-hydroxy-tetrahydrodipicolinate synthase (EC 4.3.3.7). Genes: dapA (ACTODO_01602, A7BD65)
  L-aspartate 4-semialdehyde + pyruvate = (2S,4S)-4-hydroxy-2,3,4,5-tetrahydrodipicolinate + H2O + H(+) [RHEA:34171]
Step 4 of 4: 4-hydroxy-tetrahydrodipicolinate reductase (EC 1.17.1.8). Genes: dapB (ACTODO_01604, A7BD67)
  (S)-2,3,4,5-tetrahydrodipicolinate + NADP(+) + H2O = (2S,4S)-4-hydroxy-2,3,4,5-tetrahydrodipicolinate + NADPH + H(+) [RHEA:35331]
  (S)-2,3,4,5-tetrahydrodipicolinate + NAD(+) + H2O = (2S,4S)-4-hydroxy-2,3,4,5-tetrahydrodipicolinate + NADH + H(+) [RHEA:35323]

Sub-pathway: LL-2,6-diaminopimelate from (S)-tetrahydrodipicolinate (succinylase route)
Step 1 of 3: 2,3,4,5-tetrahydropyridine-2,6-dicarboxylate N-succinyltransferase (EC 2.3.1.117). Genes: dapD (ACTODO_00151, A7B950)
  (S)-2,3,4,5-tetrahydrodipicolinate + succinyl-CoA + H2O = (S)-2-succinylamino-6-oxoheptanedioate + CoA [RHEA:17325]

Sub-pathway: DL-2,6-diaminopimelate from LL-2,6-diaminopimelate
Step 1 of 1: diaminopimelate epimerase (EC 5.1.1.7). Genes: dapF (ACTODO_01583, A7BD46)
  (2S,6S)-2,6-diaminopimelate = meso-2,6-diaminopimelate [RHEA:15393]

Sub-pathway: L-lysine from DL-2,6-diaminopimelate
Step 1 of 1: diaminopimelate decarboxylase (EC 4.1.1.20). Genes: lysA (ACTODO_01984, A7BE83)
  meso-2,6-diaminopimelate + H(+) = L-lysine + CO2 [RHEA:15101]
